A KEGG organism pathway
Organism: Enterobacter huaxiensis (Prokaryotes > Bacteria > Enterobacteria > Enterobacter)
The steps and any description are KEGG's general ones. This genome's genes are matched to them by orthology.

Reactions:
  O-1-Alk-1-enyl-2-acyl-sn-glycero-3-phosphoethanolamine => 1-(1-Alkenyl)-sn-glycero-3-phosphoethanolamine. O-1-Alk-1-enyl-2-acyl-sn-glycero-3-phosphoethanolamine + H2O <=> 1-(1-Alkenyl)-sn-glycero-3-phosphoethanolamine + Carboxylate (R07379, EC 3.1.1.4). Catalysed by phospholipase A1/A2: pldA (D5067_0000950).
  1-Radyl-2-acyl-sn-glycero-3-phosphocholine => 1-Organyl-2-lyso-sn-glycero-3-phosphocholine. 1-Radyl-2-acyl-sn-glycero-3-phosphocholine + H2O <=> 1-Organyl-2-lyso-sn-glycero-3-phosphocholine + Carboxylate (R07387, EC 3.1.1.4). Catalysed by phospholipase A1/A2: pldA.

Name of this pathway: Ether lipid metabolism - Enterobacter huaxiensis
KEGG pathway ehu00565
Class: Metabolism > Lipid metabolism
